Pathway: Vitamin digestion and absorption - Trichoderma atroviride
KEGG pathway tatv04977
Organism: Trichoderma atroviride (Eukaryotes > Fungi > Ascomycetes > Sordariomycetes)
Derived from the reference map by orthology, which does not show that the pathway is active here.
Class: Organismal Systems > Digestive system

Vitamins are a diverse and chemically unrelated group of organic substances that share a common feature of being essential for normal health and well-being. They catalyze numerous biochemical reactions. Because humans and other mammals cannot synthesize these compounds (except for some synthesis of niacin), they must obtain them from exogenous sources via intestinal absorption. Vitamins are classified based on their solubility in water or fat. Most of the water-soluble vitamins are transported across the small intestinal membrane by carrier-mediated mechanisms, but vitamin B12, cobalamin, is transported by a receptor-mediated mechanism. Intestinal absorption of fat-soluble vitamins requires all of the processes needed for fat absorption. After digestion, these vitamins and the products of pancreatic hydrolysis of triglycerides (TG) are emulsified by bile salts to form mixed micelles which are taken up by intestinal enterocytes and incorporated into chylomicrons (CM). CM are then secreted into the lymphatic system, and finally moves into the plasma.

## Genes
TrAtP1_012305 (25775782): (RefSeq) uncharacterized protein [K05665; EC 7.6.2.3]
TrAtP1_006716 (25784856): LMBR1 domain-containing protein 1 [K14617]
